Gluconeogenesis in Flavobacterium aquicola

Class: Carbohydrate biosynthesis. Proteins placed by automatic annotation (unreviewed entries).

Member: glucose-6-phosphate isomerase (EC 5.3.1.9). Genes: pgi (C8P67_105302, A0A3E0ELT2)
  alpha-D-glucose 6-phosphate = beta-D-fructose 6-phosphate [RHEA:11816]
Member: triose-phosphate isomerase (EC 5.3.1.1). Genes: tpiA (C8P67_104400, A0A3E0ENV4)
  D-glyceraldehyde 3-phosphate = dihydroxyacetone phosphate [RHEA:18585]
Member: phosphoenolpyruvate carboxykinase (ATP) (EC 4.1.1.49). Genes: pckA (C8P67_109122, A0A3E0EE42), pckA (C8P67_10890, A0A3E0ELC8)
  oxaloacetate + ATP = phosphoenolpyruvate + ADP + CO2 [RHEA:18617]
